Dtwd1
Organism: Rattus norvegicus (translated from human by orthology)
Evidence: text mining, prediction, high-throughput screens or automatic expansion of pathway diagrams; not curated as such by hand
Identifier: A0A8I5ZZV5

Text-mined or predicted regulation:
Transcription factors without a cited paper, each regulates transcription of Dtwd1: A0A8I5ZMQ8, E2f4, Ets1, Foxa1, Hnf4a, Prdm14, Tfap2c [PAZAR, DoRothEA confidence D]; Myc [ENCODE-proximal]; Tp53 [PAZAR, ReMap, DoRothEA confidence B]